Selenocompound metabolism - Shewanella vesiculosa
KEGG pathway svm00450
Organism: Shewanella vesiculosa (Prokaryotes > Bacteria > other Gammaproteobacteria > Shewanella)
Genes are placed on KEGG's reference pathway by orthology. The organism may not use every step.
Only part of this genome's gene assignments is listed here.
Class: Metabolism > Metabolism of other amino acids

## Reactions
* Hydrogen selenide => Selenophosphoric acid. ATP + Hydrogen selenide + H2O <=> AMP + Selenophosphoric acid + Orthophosphate (R03595, EC 2.7.9.3). Catalysed by selenide, water dikinase: selD (KDH10_002928).
* Selenate => Adenylyl selenate. ATP + Selenate <=> Diphosphate + Adenylyl selenate (R04929, EC 2.7.7.4). Catalysed by sulfate adenylyltransferase subunit 1: cysN (KDH10_002337); sulfate adenylyltransferase subunit 2: cysD (KDH10_002338).
* L-Selenocysteine => L-Selenocystathionine. O-Phosphorylhomoserine + L-Selenocysteine <=> L-Selenocystathionine + Orthophosphate (R04944, EC 2.5.1.48). Catalysed by cystathionine gamma-synthase: metB (KDH10_003593).
* L-Selenocystathionine => Selenohomocysteine. L-Selenocystathionine + H2O <=> Selenohomocysteine + Ammonia + Pyruvate (R04941, EC 4.4.1.13). Catalysed by cysteine-S-conjugate beta-lyase: KDH10_001297; cysteine-S-conjugate beta-lyase: KDH10_003635.
* Selenohomocysteine => L-Selenomethionine. Selenohomocysteine + 5-Methyltetrahydropteroyltri-L-glutamate <=> L-Selenomethionine + Tetrahydropteroyltri-L-glutamate (R09365, EC 2.1.1.14). Catalysed by 5-methyltetrahydropteroyltriglutamate--homocysteine methyltransferase: metE (KDH10_002191), KDH10_003570.
* L-Selenomethionine => Methaneselenol. L-Selenomethionine + H2O <=> Methaneselenol + Ammonia + 2-Oxobutanoate (R04770, EC 4.4.1.11). Catalysed by methionine-gamma-lyase: megL (KDH10_001503).
* L-Selenomethionine => Selenomethionyl-tRNA(Met). ATP + L-Selenomethionine + tRNA(Met) <=> AMP + Diphosphate + Selenomethionyl-tRNA(Met) (R04773, EC 6.1.1.10). Catalysed by methionyl-tRNA synthetase: metG (KDH10_000692).
* L-Selenocysteine => L-Selenocystathionine. O-Succinyl-L-homoserine + L-Selenocysteine <=> L-Selenocystathionine + Succinate (R04946, EC 2.5.1.48). Catalysed by cystathionine gamma-synthase: metB.
* Selenite => Hydrogen selenide. Hydrogen selenide + 3 NADP+ + 3 H2O <=> Selenite + 3 NADPH + 5 H+ (R03596, EC 1.8.1.9). Catalysed by thioredoxin reductase (NADPH): trxB (KDH10_000899).
* Methylselenic acid => Methaneselenol. 2 NADPH + 2 H+ + Methylselenic acid <=> 2 NADP+ + 2 H2O + Methaneselenol (R09372, EC 1.8.1.9). Catalysed by thioredoxin reductase (NADPH): trxB.
